Inorganic Ion Transport and Metabolism in Treponema azotonutricium ZAS 9
Subsystem of EMBL GEMs Treponema azotonutricium ZAS 9, a genome-scale metabolic model of Treponema azotonutricium ZAS 9. It holds 27 reactions and 18 genes.
The model file names no subsystems; reactions are grouped by the subsystem or pathway that their identifiers have in BiGG, VMH, KEGG or MetaCyc, so a group may be only a fragment of its pathway.

1. Chloride transport out via proton antiport (2:1) (periplasm)
   H+ [cytosol] + 2 Chloride [periplasm] → 2 Chloride [cytosol] + H+ [periplasm]

2. Cuprous Oxidase (Cu+1), EC 1.16.3
   4 Cu+ + 4 H+ + O2 → 4 Cu2+ + 2 H2O  (periplasm)
   Genes: WP_015710820.1

3. Copper transport in via permease (no H+)
   Cu2+ [periplasm] → Cu2+ [cytosol]
   Genes: WP_015710637.1

4. FMNH2-dependent monooxygenase (methanesulfonate), EC 1.14.14.5
   Reduced FMN + Methanesulfonate + O2 → Formaldehyde + FMN + H+ + H2O + Sulfite  (cytosol)

5. Potassium transport in via proton symport (periplasm)
   H+ [periplasm] + Potassium [periplasm] → H+ [cytosol] + Potassium [cytosol]
   Genes: WP_015713096.1 or (WP_015713095.1 and WP_015713096.1)

6. Magnesium (Mg+2) ABC transporter (ubtake, periplasm), EC 3.6.3.2
   ATP [cytosol] + H2O [cytosol] + Magnesium [periplasm] → ADP [cytosol] + H+ [cytosol] + Magnesium [cytosol] + Phosphate [cytosol]
   Genes: WP_015711115.1

7. Molybdate transport via ABC system (periplasm), EC 3.6.3.29
   ATP [cytosol] + H2O [cytosol] + Molybdate [periplasm] → ADP [cytosol] + H+ [cytosol] + Molybdate [cytosol] + Phosphate [cytosol]
   Genes: (WP_015712333.1 and WP_043923102.1) or (WP_015710287.1 and WP_015710288.1 and WP_015710289.1 and WP_015710290.1)

8. Sodium transport out via proton antiport (cytoplasm to periplasm)
   Sodium [cytosol] + H+ [periplasm] → H+ [cytosol] + Sodium [periplasm]
   Genes: WP_015710651.1

9. Ammonia reversible transport (periplasm)
   Ammonium [periplasm] ⇌ Ammonium [cytosol]
   Genes: none (spontaneous)

10. Nickle (Ni+2) transport out via proton antiport (periplasm)
   Nickel [cytosol] + H+ [periplasm] → H+ [cytosol] + Nickel [periplasm]
   Genes: WP_015709811.1

11. O2 transport via diffusion (periplasm)
   O2 [periplasm] ⇌ O2 [cytosol]
   Genes: none (spontaneous)

12. Sulfate transport via ABC system (periplasm), EC 3.6.3.25
   ATP [cytosol] + H2O [cytosol] + Sulfate [periplasm] → ADP [cytosol] + H+ [cytosol] + Phosphate [cytosol] + Sulfate [cytosol]
   Genes: WP_015710287.1 and WP_015710288.1 and WP_015710289.1 and WP_015710290.1

13. Thiosulfate transport via ABC system (periplasm), EC 3.6.3.25
   ATP [cytosol] + H2O [cytosol] + Thiosulfate [periplasm] → ADP [cytosol] + H+ [cytosol] + Phosphate [cytosol] + Thiosulfate [cytosol]
   Genes: WP_015710287.1 and WP_015710288.1 and WP_015710289.1 and WP_015710290.1

14. Cadmium (Cd+2) transport out via proton antiport (periplasm)
   Cadmium [cytosol] + H+ [periplasm] → H+ [cytosol] + Cadmium [periplasm]
   Genes: WP_015709811.1

15. Cadmium (+2) transport in via permease (no H+)
   Cadmium [periplasm] → Cadmium [cytosol]
   Genes: WP_015710637.1

16. Cobalt (Co+2) transport out via proton antiport (periplasm)
   Co2+ [cytosol] + H+ [periplasm] → H+ [cytosol] + Co2+ [periplasm]
   Genes: WP_015709811.1

17. Cobalt transport in via permease (no H+)
   Co2+ [periplasm] → Co2+ [cytosol]
   Genes: WP_015710637.1

18. Iron (II) transport via ABC system (periplasm)
   ATP [cytosol] + H2O [cytosol] + Fe2+ [periplasm] → ADP [cytosol] + Fe2+ [cytosol] + H+ [cytosol] + Phosphate [cytosol]
   Genes: WP_015712079.1

19. Iron (Fe+2) transport out via proton antiport (periplasm)
   Fe2+ [cytosol] + H+ [periplasm] → H+ [cytosol] + Fe2+ [periplasm]
   Genes: WP_015709811.1

20. Iron (+2) transport in via permease (no H+)
   Fe2+ [periplasm] → Fe2+ [cytosol]
   Genes: WP_015710637.1

21. Ferroxidase, EC 1.16.3.1
   4 Fe2+ + 4 H+ + O2 → 4 Fe3+ + 2 H2O  (periplasm)
   Genes: WP_015710820.1

22. Manganese (Mn+2) transport out via proton antiport (periplasm)
   Mn2+ [cytosol] + H+ [periplasm] → H+ [cytosol] + Mn2+ [periplasm]
   Genes: WP_015709811.1

23. Manganese transport in via permease (no H+)
   Mn2+ [periplasm] → Mn2+ [cytosol]
   Genes: WP_015710637.1

24. Zinc (Zn+2) ABC transporter, efflux (periplasm), EC 3.6.3.5
   ATP [cytosol] + H2O [cytosol] + Zinc [cytosol] → ADP [cytosol] + H+ [cytosol] + Phosphate [cytosol] + Zinc [periplasm]
   Genes: WP_015710331.1

25. Zinc transport in via permease (no H+)
   Zinc [periplasm] → Zinc [cytosol]
   Genes: WP_015710637.1

26. Zinc (Zn+2) transport out via proton antiport (periplasm)
   Zinc [cytosol] + H+ [periplasm] → H+ [cytosol] + Zinc [periplasm]
   Genes: WP_015709811.1

27. Zinc (Zn+2) transport via ABC system (periplasm), EC 3.6.3.5
   ATP [cytosol] + H2O [cytosol] + Zinc [periplasm] → ADP [cytosol] + H+ [cytosol] + Phosphate [cytosol] + Zinc [cytosol]
   Genes: WP_015710726.1 and WP_015710727.1 and WP_015710728.1

Genes: WP_015709811.1, WP_015710637.1, WP_015710820.1, WP_015712079.1, WP_015713096.1, WP_015713095.1, WP_015711115.1, WP_015712333.1, WP_043923102.1, WP_015710287.1, WP_015710288.1, WP_015710289.1, WP_015710290.1, WP_015710651.1, WP_015710331.1, WP_015710726.1, WP_015710727.1, WP_015710728.1